Organism: Lactobacillus johnsonii N6.2. Proteins placed by automatic annotation (unreviewed entries).

Sub-pathway: AMP from IMP
Step 1 of 2: adenylosuccinate synthase (EC 6.3.4.4). Genes: purA (T285_02135, A0A7D9N547)
  IMP + L-aspartate + GTP = N(6)-(1,2-dicarboxyethyl)-AMP + GDP + phosphate + 2 H(+) [RHEA:15753]
Step 2 of 2: adenylosuccinate lyase (EC 4.3.2.2). Genes: T285_02140 (A0A7D9N592)
  N(6)-(1,2-dicarboxyethyl)-AMP = fumarate + AMP [RHEA:16853]
  (2S)-2-[5-amino-1-(5-phospho-beta-D-ribosyl)imidazole-4-carboxamido]succinate = 5-amino-1-(5-phospho-beta-D-ribosyl)imidazole-4-carboxamide + fumarate [RHEA:23920]

Pathway: AMP biosynthesis via de novo pathway (purine metabolism) in Lactobacillus johnsonii N6.2.
